A KEGG organism pathway
Organism: Guptibacillus hwajinpoensis (Prokaryotes > Bacteria > Bacilli > Guptibacillus)
Derived from the reference map by orthology, which does not show that the pathway is active here.

## Reaction sequence 1 (genes listed for only part of it)
Step 1: Geranylgeranyl diphosphate => Prephytoene diphosphate. 2 Geranylgeranyl diphosphate <=> Diphosphate + Prephytoene diphosphate (R02065, EC 2.5.1.32). Catalysed by 15-cis-phytoene synthase: LC071_00570.
Step 2: Prephytoene diphosphate => 15-cis-Phytoene. Prephytoene diphosphate <=> Diphosphate + 15-cis-Phytoene (R04218, EC 2.5.1.32). Catalysed by 15-cis-phytoene synthase: LC071_00570.
Step 3: 15-cis-Phytoene => 15,9'-dicis-Phytofluene. Reaction R09653. No gene is listed for this step.
Step 4: 15,9'-dicis-Phytofluene => 9,15,9'-tricis-zeta-Carotene. Reaction R09654. No gene is listed for this step.
Step 5: 9,15,9'-tricis-zeta-Carotene => 9,9'-dicis-zeta-Carotene. Reaction R09655. No gene is listed for this step.
Step 6: 9,9'-dicis-zeta-Carotene => 7,9,9'-tricis-Neurosporene. Reaction R09656. No gene is listed for this step.
Step 7: 7,9,9'-tricis-Neurosporene => 7,9,7',9'-tetracis-Lycopene. Reaction R09658. No gene is listed for this step.
Step 8: 7,9,7',9'-tetracis-Lycopene => Lycopene. Reaction R07512. No gene is listed for this step.
Step 9: From the product of step 2: 15-cis-Phytoene => all-trans-Phytofluene. 15-cis-Phytoene + Acceptor <=> all-trans-Phytofluene + Reduced acceptor (R09692, EC 1.3.99.28, 1.3.99.29, 1.3.99.31). Catalysed by phytoene desaturase: crtI (LC071_00560), crtI (LC071_00565), crtI (LC071_00590).
Step 10: all-trans-Phytofluene => all-trans-zeta-Carotene. all-trans-Phytofluene + Acceptor <=> all-trans-zeta-Carotene + Reduced acceptor (R04787, EC 1.3.99.28, 1.3.99.29, 1.3.99.31). Catalysed by phytoene desaturase: crtI.
Step 11: all-trans-zeta-Carotene => all-trans-Neurosporene. all-trans-zeta-Carotene + Reduced acceptor + Oxygen <=> all-trans-Neurosporene + 2 H2O + Acceptor (R04798, EC 1.3.99.26, 1.3.99.28, 1.3.99.31). Catalysed by phytoene desaturase: crtI.
Step 12: all-trans-Neurosporene => Lycopene. all-trans-Neurosporene + Reduced acceptor + Oxygen <=> Lycopene + Acceptor + 2 H2O (R04800, EC 1.3.99.26, 1.3.99.31). Catalysed by phytoene desaturase: crtI.

## Further reactions
  Glucosyl-4,4'-diaponeurosporenoate <=> Staphyloxanthin (R07656, EC 2.3.1.-). Catalysed by glycosyl-4,4'-diaponeurosporenoate acyltransferase: LC071_00610.
  Prephytoene diphosphate => 15-cis-Phytoene. Prephytoene diphosphate <=> all-trans-Phytoene + Diphosphate (R07270, EC 2.5.1.32). Catalysed by 15-cis-phytoene synthase: LC071_00570.

Name of this pathway: Carotenoid biosynthesis - Guptibacillus hwajinpoensis
KEGG pathway phj00906
Class: Metabolism > Metabolism of terpenoids and polyketides

## Modules complete in this genome
  Lycopene biosynthesis, geranylgeranyl-PP => lycopene (M00097)
